# Cobalamin transport and metabolism - Sphingosinicella wutangchuni LY54
KEGG pathway swu04980
Organism: Sphingosinicella wutangchuni LY54 (Prokaryotes > Bacteria > Alphaproteobacteria > Sphingomonas)
Derived from the reference map by orthology, which does not show that the pathway is active here.
Only part of this genome's gene assignments is listed here.
Class: Organismal Systems > Digestive system

Interactions and regulation (reference wiring, genes placed by orthology)
  Key: -> activation, -| inhibition, => induced expression, =| repressed expression, --- binding, -+- dissociation, ..> indirect effect, -/- lost interaction, ... state change.
  Cobamide coenzyme -> scpA

Genes
  scpA (SH591_06055): methylmalonyl-CoA mutase [K01847; EC 5.4.99.2]
